L-leucine biosynthesis in Dyella solisilvae

Class: Amino-acid biosynthesis. Proteins placed by automatic annotation (unreviewed entries).

Sub-pathway: L-leucine from 3-methyl-2-oxobutanoate
Step 1 of 4: 2-isopropylmalate synthase (EC 2.3.3.13). Genes: leuA (DVT68_19415, A0A370K2K1)
  3-methyl-2-oxobutanoate + acetyl-CoA + H2O = (2S)-2-isopropylmalate + CoA + H(+) [RHEA:21524]
Step 2 of 4: 3-isopropylmalate dehydratase (EC 4.2.1.33). Genes: leuD (DVT68_19430, A0A370K2S6), leuC (DVT68_19425, A0A370K386)
  (2R,3S)-3-isopropylmalate = (2S)-2-isopropylmalate [RHEA:32287]
Step 3 of 4: 3-isopropylmalate dehydrogenase (EC 1.1.1.85). Genes: leuB (DVT68_19435, A0A370K2N2)
  (2R,3S)-3-isopropylmalate + NAD(+) = 4-methyl-2-oxopentanoate + CO2 + NADH [RHEA:32271]
Step 4 of 4: branched-chain-amino-acid transaminase (EC 2.6.1.42). Genes: ilvE (DVT68_07740, A0A370K715)
  L-isoleucine + 2-oxoglutarate = (S)-3-methyl-2-oxopentanoate + L-glutamate [RHEA:24801]
  L-valine + 2-oxoglutarate = 3-methyl-2-oxobutanoate + L-glutamate [RHEA:24813]
  L-leucine + 2-oxoglutarate = 4-methyl-2-oxopentanoate + L-glutamate [RHEA:18321]
Step 4 of 4: branched-chain-amino-acid transaminase (EC 2.6.1.42). Genes: ilvE (DVT68_19420, A0A370K2K5)
  L-valine + 2-oxoglutarate = 3-methyl-2-oxobutanoate + L-glutamate [RHEA:24813]
  L-leucine + 2-oxoglutarate = 4-methyl-2-oxopentanoate + L-glutamate [RHEA:18321]
  L-isoleucine + 2-oxoglutarate = (S)-3-methyl-2-oxopentanoate + L-glutamate [RHEA:24801]
